MapMan bin: Carbohydrate metabolism > mannose metabolism > phosphomannose isomerase (PMI)
Species: Fragaria vesca
Database: MapMan bin assignment (PLAZA 5.0)
Identifier: 3.6.1
Parent bin: Carbohydrate metabolism > mannose metabolism

Genes assigned to this bin (2):
- FvH4_4g27070
- FvH4_5g21090
